A KEGG organism pathway
Organism: Lentzea guizhouensis (Prokaryotes > Bacteria > Actinomycetota > Lentzea)
Projected from a reference pathway through KEGG orthologs, so not all of it need apply to this organism.

Reaction sequence 1
(1) L-Glutamate => N-Acetyl-L-glutamate. Acetyl-CoA + L-Glutamate <=> CoA + N-Acetyl-L-glutamate (R00259, EC 2.3.1.1). Catalysed by amino-acid N-acetyltransferase: BBK82_22755; glutamate N-acetyltransferase / amino-acid N-acetyltransferase: BBK82_24595; N-acetylglutamate synthase: BBK82_09660, BBK82_41050.
(2) N-Acetyl-L-glutamate => N-Acetyl-L-glutamate 5-phosphate. ATP + N-Acetyl-L-glutamate <=> ADP + N-Acetyl-L-glutamate 5-phosphate (R02649, EC 2.7.2.8). Catalysed by acetylglutamate kinase: BBK82_24600.
(3) N-Acetyl-L-glutamate 5-phosphate => N-Acetyl-L-glutamate 5-semialdehyde. N-Acetyl-L-glutamate 5-semialdehyde + Orthophosphate + NADP+ <=> N-Acetyl-L-glutamate 5-phosphate + NADPH + H+ (R03443, EC 1.2.1.38). Catalysed by N-acetyl-gamma-glutamyl-phosphate reductase: BBK82_24590.
(4) N-Acetyl-L-glutamate 5-semialdehyde => N-Acetylornithine. N-Acetylornithine + 2-Oxoglutarate <=> N-Acetyl-L-glutamate 5-semialdehyde + L-Glutamate (R02283, EC 2.6.1.11). Catalysed by acetylornithine/N-succinyldiaminopimelate aminotransferase: BBK82_24605.
(5) N-Acetylornithine => L-Ornithine. N-Acetylornithine + H2O <=> Acetate + L-Ornithine (R00669, EC 3.5.1.16). Catalysed by acetylornithine deacetylase: BBK82_30250, BBK82_32750. Alternatively: N-Acetylornithine + L-Glutamate <=> L-Ornithine + N-Acetyl-L-glutamate (R02282, EC 2.3.1.35). Catalysed by glutamate N-acetyltransferase / amino-acid N-acetyltransferase: BBK82_24595.

Reaction sequence 2
(1) Ammonia => L-Glutamine. ATP + L-Glutamate + Ammonia <=> ADP + Orthophosphate + L-Glutamine (R00253, EC 6.3.1.2). Catalysed by glutamine synthetase: BBK82_08525, BBK82_08660, BBK82_22855, BBK82_27010, BBK82_46185.
(2) L-Glutamine => Carbamoyl phosphate. 2 ATP + L-Glutamine + HCO3- + H2O <=> 2 ADP + Orthophosphate + L-Glutamate + Carbamoyl phosphate (R00575, EC 6.3.5.5). Catalysed by carbamoyl-phosphate synthase large subunit: BBK82_45880; carbamoyl-phosphate synthase small subunit: BBK82_45885.
(3) Carbamoyl phosphate => L-Citrulline. Carbamoyl phosphate + L-Ornithine <=> Orthophosphate + L-Citrulline (R01398, EC 2.1.3.3). Catalysed by ornithine carbamoyltransferase: BBK82_24610.
(4) L-Citrulline => N-(L-Arginino)succinate. ATP + L-Citrulline + L-Aspartate <=> AMP + Diphosphate + N-(L-Arginino)succinate (R01954, EC 6.3.4.5). Catalysed by argininosuccinate synthase: BBK82_23940, BBK82_40475.
(5) N-(L-Arginino)succinate => L-Arginine. N-(L-Arginino)succinate <=> Fumarate + L-Arginine (R01086, EC 4.3.2.1). Catalysed by argininosuccinate lyase: BBK82_24625.
(6) L-Arginine => CO2 + Ammonia. L-Arginine + 2 H2O <=> L-Ornithine + CO2 + 2 Ammonia (R13308, EC 3.5.3.27). Catalysed by arginine dihydrolase: BBK82_17230.

Further reactions
* N-Acetyl-L-citrulline => L-Citrulline. N-Acetyl-L-citrulline + H2O <=> Acetate + L-Citrulline (R09107, EC 3.5.1.16). Catalysed by acetylornithine deacetylase: BBK82_30250, BBK82_32750.
* L-Glutamate <=> Ammonia. L-Glutamate + NAD+ + H2O <=> 2-Oxoglutarate + Ammonia + NADH + H+ (R00243, EC 1.4.1.2, 1.4.1.3). Catalysed by glutamate dehydrogenase (NAD(P)+): BBK82_23815, BBK82_41070; glutamate dehydrogenase: BBK82_04865.
* L-Glutamate <=> Ammonia. L-Glutamate + NADP+ + H2O <=> 2-Oxoglutarate + Ammonia + NADPH + H+ (R00248, EC 1.4.1.3). Catalysed by glutamate dehydrogenase (NAD(P)+): BBK82_23815, BBK82_41070.
* L-Arginine <=> L-Citrulline. L-Arginine + H2O <=> L-Citrulline + Ammonia (R00552, EC 3.5.3.6). Catalysed by arginine deiminase: BBK82_14025.
* L-Arginine <=> L-Citrulline. 2 L-Arginine + 3 Reduced flavodoxin + 4 Oxygen <=> 2 L-Citrulline + 2 Nitric oxide + 3 Oxidized flavodoxin + 4 H2O (R11711, EC 1.14.14.47). Catalysed by nitric-oxide synthase, bacterial: BBK82_02920, BBK82_14965.
* L-Glutamine => Ammonia. L-Glutamine + H2O <=> L-Glutamate + Ammonia (R00256, EC 3.5.1.2, 6.3.5.5). Catalysed by glutaminase: BBK82_36155; carbamoyl-phosphate synthase large subunit: BBK82_45880; carbamoyl-phosphate synthase small subunit: BBK82_45885; phosphoribosylformylglycinamidine synthase subunit PurQ / glutaminase: BBK82_15900.
* Urea => Ammonia + HCO3-. Urea + 2 H2O <=> HCO3- + 2 Ammonia (R13420, EC 3.5.1.5). Catalysed by urease subunit alpha: BBK82_11315; urease subunit gamma/beta: BBK82_11320.
* 2-Oxoglutarate => L-Glutamate. L-Aspartate + 2-Oxoglutarate <=> Oxaloacetate + L-Glutamate (R00355, EC 2.6.1.1). Catalysed by aspartate aminotransferase: BBK82_32770.

This pathway is Arginine biosynthesis - Lentzea guizhouensis.
KEGG pathway led00220
Class: Metabolism > Amino acid metabolism

Modules complete in this genome
* Ornithine biosynthesis, glutamate => ornithine (M00028)
* Arginine biosynthesis, ornithine => arginine (M00844)
* Ornithine-ammonia cycle (M00978)
